Gut microbiome atlas model msp_0678: Starch and sucrose metabolism
Organism: unclassified Ruminococcaceae (metagenomic species pangenome msp_0678)
7 reactions.
The model file names no subsystems; reactions are grouped by the subsystem or pathway that their identifiers have in BiGG, VMH, KEGG or MetaCyc, so a group may be only a fragment of its pathway.

1. 1,4-alpha-D-Glucan:orthophosphate alpha-D-glucosyltransferase, EC 2.4.1.1
   Phosphate + H+ + Starch ⇌ Glucose-1-phosphate + Amylose  (cytosol)

2. ATP:alpha-D-glucose-1-phosphate adenyltransferase, EC 2.7.7.27
   ATP + Glucose-1-phosphate ⇌ PPi + ADPglucose  (cytosol)

3. 1,4-alpha-D-Glucan maltohydrolase, EC 3.2.1.2
   Starch → 4 D-Glucose + Maltose  (cytosol)

4. Amylomaltase (maltotriose), EC 2.4.1.25
   Maltose + Amylotriose ⇌ D-Glucose + Maltotetraose  (cytosol)

5. Amylomaltase (maltotetraose), EC 2.4.1.25
   Maltose + Maltotetraose ⇌ D-Glucose + Maltopentaose  (cytosol)

6. Amylomaltase (maltopentaose), EC 2.4.1.25
   Maltose + Maltopentaose ⇌ D-Glucose + Maltohexaose  (cytosol)

7. alpha-D-Glucoside glucohydrolase, EC 3.2.1.20
   H2O + Maltose → 2 D-Glucose  (cytosol)